Organism: Spirodela polyrhiza
Source: MapMan bin assignment (MapMan store resource 545)

Genes assigned to this bin (4):
spipo22g0013900, spipo29g0000500, spipo3g0033600, spipo3g0033800

MapMan bin: Protein biosynthesis > ribosome biogenesis > large ribosomal subunit (LSU) > LSU proteome > component eL22
Identifier: 17.1.2.1.24
Parent bin: Protein biosynthesis > ribosome biogenesis > large ribosomal subunit (LSU) > LSU proteome
